Organism: Spirochaeta africana DSM 8902, genome GCF_000242595.2 (Spirochaetota); 3 of 8 orthologous groups of one pathway present.

- NtpA, Archaeal/vacuolar-type H+-ATPase catalytic subunit A/Vma1 (COG1155; EC 7.1.2.2): SPIAF_RS08125 (WP_014455686.1, 580 aa)
- NtpI, Archaeal/vacuolar-type H+-ATPase subunit I/STV1 (COG1269; EC 7.1.2.2): SPIAF_RS08110 (WP_169313563.1, 618 aa)
- NtpD, Archaeal/vacuolar-type H+-ATPase subunit D/Vma8 (COG1394; EC 7.1.2.2): SPIAF_RS08115 (WP_014455684.1, 198 aa)
Not found in this genome: NtpB (COG1156), NtpE (COG1390), NtpF (COG1436), NtpC (COG1527), NtpH (COG2811)

Pathway or system: A/V-type ATP synthase.
